A KEGG organism pathway
Organism: Chiloscyllium plagiosum (whitespotted bambooshark) (Eukaryotes > Animals > other Vertebrates > Cartilaginous fishes)
The steps and any description are KEGG's general ones. This genome's genes are matched to them by orthology.

Interactions and regulation (reference wiring, genes placed by orthology)
Key: -> activation, -| inhibition, => induced expression, =| repressed expression, --- binding, -+- dissociation, ..> indirect effect, -/- lost interaction, ... state change.
122541275 [MHC2]/122541276 [MHC2]/122546497 [MHC2] -> 122542911 [TRBV]/122542912 [TRBV]/122544078 [TRBV] (binding/association)
tnfsf13 -> tnfrsf17 (binding/association)
tnfsf13b/122541982 [TNFSF13B]/122557376 [TNFSF13B] -> tnfrsf17 (binding/association)
cxcl12a/122541823 [CXCL12] --- cxcr4a
ccl25b/122556281 [CCL25] --- ccr9a/122564487 [CCR9]
cd40lg -> 122560003 [TNFRSF5]/122560004 [TNFRSF5]/122560005 [TNFRSF5] (binding/association)

Genes
122539382: interleukin 15 [K05433]
map3k14a (122540009): mitogen-activated protein kinase kinase kinase 14 isoform X1 [K04466; EC 2.7.11.25]
122541275: MHC class II antigen [K06752]
122541276: MHC class II antigen [K06752]
cxcl12a (122541822): chemokine (C-X-C motif) ligand 12a (stromal cell-derived factor 1) isoform X1 [K10031]
122541823: C-X-C motif chemokine 12 [K10031]
122541982: tumor necrosis factor ligand superfamily member 13B [K05476]
122542911: T-cell receptor beta chain V region [K10785]
122542912: T-cell receptor beta chain V region [K10785]
122543728: T cell receptor alpha chain MC.7.G5-like [K06856]
122544078: T-cell receptor beta chain V region [K10785]
tnfsf13 (122544307): tumor necrosis factor ligand superfamily member 13 [K05475]
aicda (122545864): single-stranded DNA cytosine deaminase [K10989; EC 3.5.4.38]
122546497: MHC class II antigen [K06752]
122550242: interleukin 6 [K05405]
il6 (122550281): interleukin-6 [K05405]
tnfsf13b (122551031): tumor necrosis factor ligand superfamily member 13B [K05476]
itga4 (122551499): integrin alpha-4 isoform X1 [K06483]
cxcr4a (122551691): C-X-C chemokine receptor type 4a [K04189]
122556281: C-C motif chemokine 25 [K13072]
122556891: interleukin 4 [K05430]
122557376: tumor necrosis factor ligand superfamily member 13B [K05476]
cd40lg (122557451): tumor necrosis factor ligand superfamily member 5 [K03161]
122560003: tumor necrosis factor receptor superfamily member 5 [K03160]
122560004: tumor necrosis factor receptor superfamily member 5 [K03160]
122560005: tumor necrosis factor receptor superfamily member 5 [K03160]
tnfrsf17 (122560463): tumor necrosis factor receptor superfamily member 17 [K05153]
il10 (122562970): interleukin-10 [K05443]
122564487: C-C chemokine receptor type 9-like [K04184]
ccr9a (122564489): C-C chemokine receptor type 9-like [K04184]
ccl25b (122565282): C-C motif chemokine 25b [K13072]

Compounds on the reference map, across all species
Retinoate; 9-cis-Retinoic acid

The pathway described above: Intestinal immune network for IgA production - Chiloscyllium plagiosum (whitespotted bambooshark)
KEGG pathway cpla04672
Class: Organismal Systems > Immune system

The intestine is the largest lymphoid tissue in the body. One striking feature of intestinal immunity is its ability to generate great amounts of noninflammatory immunoglobulin A (IgA) antibodies that serve as the first line of defense against microorganisms. The basic map of IgA production includes induction of mucosal B cells in the Peyer's patches, circulation through the bloodstream and homing to intestinal mucosa of IgA-commited plasma cells, and local antibody production for export across the intestinal membranes. Multiple cytokines, including TGF-{beta}, IL-10, IL-4, IL-5, and IL-6, are required to promote IgA class switching and terminal differentiation process of the B cells. Secreted IgA promotes immune exclusion by entrapping dietary antigens and microorganisms in the mucus and functions for neutralization of toxins and pathogenic microbes.
